A KEGG organism pathway
Organism: Staphylococcus saccharolyticus (Prokaryotes > Bacteria > Bacilli > Staphylococcus)
Genes are placed on KEGG's reference pathway by orthology. The organism may not use every step.

Interactions and regulation (reference wiring, genes placed by orthology)
Key: -> activation, -| inhibition, => induced expression, =| repressed expression, --- binding, -+- dissociation, ..> indirect effect, -/- lost interaction, ... state change.
Orthophosphate is linked to I6I31_10435 [phoR] (relation type not given)
I6I31_10435 [phoR] -> I6I31_07410 [phoB]; I6I31_10440 [phoB1] (phosphorylation)
I6I31_07410 [phoB] => I6I31_02990 [ALP]
I6I31_10440 [phoB1] => I6I31_02990 [ALP]
Potassium cation -> I6I31_03810 [kdpD]
I6I31_03810 [kdpD] -> I6I31_03815 [kdpE] (phosphorylation)
I6I31_03815 [kdpE] => kdpA; I6I31_03800 [kdpB]; kdpC
I6I31_11400 [vraS] -> vraR (phosphorylation)
Oxygen is linked to I6I31_09530 [resE] (relation type not given)
I6I31_09530 [resE] -> I6I31_09535 [resD] (phosphorylation)
I6I31_09535 [resD] => I6I31_07800 [COX15]
walK -> I6I31_04245 [vicR] (phosphorylation)
Oxygen is linked to I6I31_01885 [nreB] (relation type not given)
I6I31_01885 [nreB] -> I6I31_01880 [nreC] (phosphorylation)
I6I31_01880 [nreC] => I6I31_01875 [narT]; I6I31_01890 [nreA]; I6I31_01885 [nreB]; I6I31_01880 [nreC]; I6I31_01910 [narG]; narH; narJ; narI
Bacitracin is linked to the complex of I6I31_02965 [braE] + I6I31_02970 [braD] (relation type not given)
Colistin sulfate/Polymyxin B is linked to the complex of vraF + I6I31_06055 [vraG] (relation type not given)
I6I31_09165 [arlS] -> I6I31_09170 [arlR] (phosphorylation)
I6I31_03700 [nisR] => I6I31_07395 [nisA]; I6I31_07400 [lanB]; I6I31_07405 [lanC]; I6I31_03700 [nisR]
I6I31_00230 [agrD] is linked to I6I31_00235 [agrC] via AIP-1/AIP-2/AIP-3
I6I31_00235 [agrC] -> I6I31_00240 [agrA] (phosphorylation)
I6I31_02965 [braE] -> I6I31_02975 [braS]
I6I31_02975 [braS] -> I6I31_02980 [braR] (phosphorylation)
I6I31_02980 [braR] => I6I31_02970 [braD]; I6I31_02965 [braE]; I6I31_04465 [bceA]; I6I31_04460 [bceB]
I6I31_06055 [vraG] -> graS
graS -> graR (phosphorylation)
graR => mprF; vraF; I6I31_06055 [vraG]; dltA; dltB; dltC; dltD

Genes
I6I31_10435: PAS domain-containing protein [K07636; EC 2.7.13.3]
I6I31_07410: winged helix-turn-helix transcriptional regulator [K07657]
I6I31_10440: response regulator transcription factor [K07658]
I6I31_02990: alkaline phosphatase [K01077; EC 3.1.3.1]
I6I31_09025: PstS family phosphate ABC transporter substrate-binding protein [K02040]
I6I31_10605: serine protease [K04771; EC 3.4.21.107]
I6I31_03810: sensor histidine kinase KdpD [K07646; EC 2.7.13.3]
I6I31_03815: response regulator transcription factor [K07667]
kdpA (I6I31_03805): potassium-transporting ATPase subunit A [K01546]
I6I31_03800: K(+)-transporting ATPase subunit B [K01547; EC 7.2.2.6]
kdpC (I6I31_03795): potassium-transporting ATPase subunit KdpC [K01548]
I6I31_09530: HAMP domain-containing protein [K07651; EC 2.7.13.3]
I6I31_09535: response regulator transcription factor [K07775]
I6I31_07800: heme A synthase [K02259; EC 1.17.99.9]
walK (I6I31_04240): cell wall metabolism sensor histidine kinase WalK [K07652; EC 2.7.13.3]
I6I31_04245: response regulator transcription factor [K07668]
dnaA (I6I31_04345): chromosomal replication initiator protein DnaA [K02313]
I6I31_06265: HAMP domain-containing histidine kinase [K10681; EC 2.7.13.3]
I6I31_04465: ABC transporter ATP-binding protein [K11631]
I6I31_04460: ABC transporter permease [K11632]
I6I31_02965: FtsX-like permease family protein [K19084]
I6I31_02970: ABC transporter ATP-binding protein [K19083]
I6I31_02975: sensor histidine kinase [K19081; EC 2.7.13.3]
I6I31_02980: response regulator transcription factor [K19082]
I6I31_06055: FtsX-like permease family protein [K19080]
vraF (I6I31_06050): ABC transporter ATP-binding protein VraF [K19079]
graS (I6I31_06045): histidine kinase GraS/ApsS [K19077; EC 2.7.13.3]
graR (I6I31_06040): response regulator transcription factor GraR/ApsR [K19078]
dltA (I6I31_06965): D-alanine--poly(phosphoribitol) ligase subunit DltA [K03367; EC 6.1.1.13]
dltB (I6I31_06970): D-alanyl-lipoteichoic acid biosynthesis protein DltB [K03739]
dltC (I6I31_06975): D-alanine--poly(phosphoribitol) ligase subunit 2 [K14188; EC 6.1.1.13]
dltD (I6I31_06980): D-alanyl-lipoteichoic acid biosynthesis protein DltD [K03740]
mprF (I6I31_08900): bifunctional lysylphosphatidylglycerol flippase/synthetase MprF [K14205; EC 2.3.2.3]
I6I31_09165: GHKL domain-containing protein [K18940; EC 2.7.13.3]
I6I31_09170: response regulator transcription factor [K18941]
I6I31_03700: response regulator transcription factor [K20488]
I6I31_07395: gallidermin family lantibiotic [K20482]
I6I31_07400: lantibiotic dehydratase [K20483; EC 3.13.2.4]
I6I31_07405: lanthionine synthetase C family protein [K20484; EC 3.13.2.4]
I6I31_10480: NAD-dependent malic enzyme [K00027; EC 1.1.1.38]
lrgB (I6I31_02105): antiholin-like protein LrgB [K05339]
I6I31_00225: accessory gene regulator AgrB [K07813]
I6I31_00230: cyclic lactone autoinducer peptide [K07800]
I6I31_00235: GHKL domain-containing protein [K07706; EC 2.7.13.3]
I6I31_00240: response regulator transcription factor [K07707]
I6I31_01910: nitrate reductase subunit alpha [K00370; EC 1.7.5.1, 1.7.99.-]
narH (I6I31_01905): nitrate reductase subunit beta [K00371; EC 1.7.5.1, 1.7.99.-]
narI (I6I31_01895): respiratory nitrate reductase subunit gamma [K00374; EC 1.7.5.1, 1.7.99.-]
narJ (I6I31_01900): nitrate reductase molybdenum cofactor assembly chaperone [K00373]
I6I31_11400: sensor histidine kinase [K07681; EC 2.7.13.3]
vraR (I6I31_11395): two-component system response regulator VraR [K07694]
I6I31_01885: sensor histidine kinase [K07683; EC 2.7.13.3]
I6I31_01880: response regulator transcription factor [K07696]
I6I31_01890: GAF domain-containing protein [K10851]
I6I31_01875: NarK/NasA family nitrate transporter [K10850]
glnA (I6I31_08655): type I glutamate--ammonia ligase [K01915; EC 6.3.1.2]
I6I31_04540: acetyl-CoA C-acetyltransferase [K00626; EC 2.3.1.9]
I6I31_11380: low molecular weight phosphotyrosine protein phosphatase [K25307; EC 3.1.3.48]
wecB (I6I31_00590): UDP-N-acetylglucosamine 2-epimerase (non-hydrolyzing) [K01791; EC 5.1.3.14]

Name of this pathway: Two-component system - Staphylococcus saccharolyticus
KEGG pathway ssac02020
Class: Environmental Information Processing > Signal transduction

Two-component signal transduction systems enable bacteria to sense, respond, and adapt to changes in their environment or in their intracellular state. Each two-component system consists of a sensor protein-histidine kinase (HK) and a response regulator (RR). In the prototypical two-component pathway, the sensor HK phosphorylates its own conserved His residue in response to a signal(s) in the environment. Subsequently, the phosphoryl group of HK is transferred onto a specific Asp residue on the RR. The activated RR can then effect changes in cellular physiology, often by regulating gene expression. Two-component pathways thus often enable cells to sense and respond to stimuli by inducing changes in transcription.
